Nitrotoluene degradation - Mycolicibacterium smegmatis MC2 155
KEGG pathway msg00633
Organism: Mycolicibacterium smegmatis MC2 155 (Prokaryotes > Bacteria > Actinomycetota > Mycolicibacterium)
The steps and any description are KEGG's general ones. This genome's genes are matched to them by orthology.
Class: Metabolism > Xenobiotics biodegradation and metabolism

[Reactions]
* 2,4-Diamino-6-nitrotoluene <=> 2,4-Diamino-6-hydroxylaminotoluene (R08034, EC 1.12.99.6). Catalysed by hydrogenase large subunit: MSMEI_2652; hydrogenase small subunit: MSMEI_2653; uptake hydrogenase small subunit: MSMEI_2206; uptake hydrogenase large subunit: MSMEI_2207.
* 2,4-Diamino-6-nitrotoluene => 4-Acetamido-2-amino-6-nitrotoluene. 2,4-Diamino-6-nitrotoluene + Acetyl-CoA <=> 4-Acetamido-2-amino-6-nitrotoluene + CoA (R08036, EC 2.3.1.5). Catalysed by arylamine N-acetyltransferase: nat (MSMEI_0299).

[Compounds on the reference map, across all species]
4-Cresol; (S)-Methylmalonate semialdehyde; 2,4-Dinitrotoluene; 2,4-Diaminotoluene; Trinitrotoluene; 4-Hydroxylamino-2,6-dinitrotoluene; 2-Hydroxylamino-4,6-dinitrotoluene; 4-Amino-2,6-dinitrotoluene; 2-Amino-4,6-dinitrotoluene; 2,4-Diamino-6-nitrotoluene; 2,6-Diamino-4-nitrotoluene; 2-Amino-4-nitrotoluene; 2,4-Diamino-6-hydroxylaminotoluene; 2,4,6-Triaminotoluene; 2,4,6-Trihydroxytoluene; 2,4-Dihydroxylamino-6-nitrotoluene; 4-Amino-2-hydroxylamino-6-nitrotoluene; 4,4',6,6'-Tetranitro-2,2'-azoxytoluene; 2,4',6,6'-Tetranitro-2',4-azoxytoluene; 2,2',6,6'-Tetranitro-4,4'-azoxytoluene; 2-Amino-5-hydroxyl-4-hydroxylamino-6-nitrotoluene; 4-Acetamido-2-amino-6-nitrotoluene; 4-Methyl-5-nitrocatechol; 2-Hydroxy-5-methylquinone; 2,4,5-Trihydroxytoluene; cis,cis-2,4-Dihydroxy-5-methyl-6-oxo-2,4-hexadienoate; 4-Amino-2-nitrotoluene

[Related pathways]
* Valine, leucine and isoleucine degradation; Toluene degradation
